Serotonergic synapse - Theropithecus gelada (gelada)
KEGG pathway tge04726
Organism: Theropithecus gelada (gelada) (Eukaryotes > Animals > Mammals > Primates)
The steps and any description are KEGG's general ones. This genome's genes are matched to them by orthology.
Class: Organismal Systems > Nervous system

[Interactions and regulation (reference wiring, genes placed by orthology)]
  Calcium cation activates TRPC1.
  Serotonin activates HTR2A/HTR2C/HTR2B.
  HTR2A/HTR2C/HTR2B activates GNAQ.
  GNAQ activates PLCB3 group (PLCB3, PLCB2, PLCB1, PLCB4).
  PLCB3 group activates D-myo-Inositol 1,4,5-trisphosphate.
  D-myo-Inositol 1,4,5-trisphosphate activates ITPR1/ITPR2/ITPR3.
  Serotonin activates HTR3A group (HTR3A, HTR3B, HTR3D, HTR3C, 112619175 [HTR3]), HTR4/HTR6/HTR7, HTR1D group (HTR1D, HTR1F, HTR1E, HTR1B, HTR1A) and HTR5A/112617130 [HTR5]/112617173 [HTR5].
  HTR2A/HTR2C/HTR2B activates CACNA1C group (CACNA1C, CACNA1D, CACNA1F, CACNA1S).
  GNAQ activates PLA2G4C group (PLA2G4C, PLA2G4A, PLA2G4F, PLA2G4E, PLA2G4D, PLA2G4B).
  HTR5A/112617130 [HTR5]/112617173 [HTR5] activates GNAI2 group (GNAI2, GNAI1, GNAI3, GNAO1, GNB1, GNB2, GNB3, GNB4, GNB5, GNG2, GNG3, GNG4, GNG5, GNG7, GNG8, GNG10, GNG11, GNG12, GNG13, GNGT1, GNGT2, 112608663 [GNG10]).
  GNAI2 group activates PLCB3 group and KCNJ3 group (KCNJ3, KCNJ6, KCNJ9, KCNJ5).
  GNAI2 group inhibits CACNA1A/CACNA1B and ADCY5.
  HTR1D group activates GNAI2 group.
  HTR4/HTR6/HTR7 activates GNAS/112632630 [GNAS].
  GNAS/112632630 [GNAS] activates ADCY5.
  Diacylglycerol activates PRKCA/PRKCB/PRKCG.
  Calcium cation activates PRKCA/PRKCB/PRKCG.
  PTGS1/PTGS2 indirectly inhibits ADCY5.
  PRKCA/PRKCB/PRKCG inhibits CASP3/112622580 [CASP3].
  Calcium cation indirectly activates HRAS/KRAS/NRAS and DUSP1.
  DUSP1 inhibits MAPK3/MAPK1 by dephosphorylation.
  MAPK3/MAPK1 activates PRKCA/PRKCB/PRKCG.
  HRAS/KRAS/NRAS activates ARAF/BRAF/RAF1.
  ARAF/BRAF/RAF1 activates MAP2K1.
  MAP2K1 activates MAPK3/MAPK1 by phosphorylation.
  RAPGEF3 activates 3',5'-Cyclic AMP.
  3',5'-Cyclic AMP activates PRKACG/PRKACA/PRKACB.

[Genes]
  MAOA (112615444): amine oxidase [flavin-containing] A isoform X1 [K00274; EC 1.4.3.4]
  MAOB (112616093): amine oxidase [flavin-containing] B isoform X1 [K00274; EC 1.4.3.4]
  ALOX12 (112609056): arachidonate 12-lipoxygenase, 12S-type [K00458; EC 1.13.11.31]
  112609713: LOW QUALITY PROTEIN: arachidonate 12-lipoxygenase, epidermal-type-like [K00458, K00460; EC 1.13.11.31, 1.13.11.33]
  ALOX15 (112609437): arachidonate 15-lipoxygenase isoform X1 [K00460; EC 1.13.11.33]
  112610174: LOW QUALITY PROTEIN: arachidonate 15-lipoxygenase-like [K00460; EC 1.13.11.33]
  ALOX5 (112632137): arachidonate 5-lipoxygenase isoform X1 [K00461; EC 1.13.11.34]
  TPH1 (112606866): tryptophan 5-hydroxylase 1 [K00502; EC 1.14.16.4]
  TPH2 (112635076): tryptophan 5-hydroxylase 2 [K00502; EC 1.14.16.4]
  PTGS1 (112608352): prostaglandin G/H synthase 1 isoform X1 [K00509; EC 1.14.99.1]
  DDC (112620509): aromatic-L-amino-acid decarboxylase isoform X1 [K01593; EC 4.1.1.28, 4.1.1.105]
  112622580: LOW QUALITY PROTEIN: caspase-3-like [K02187; EC 3.4.22.56]
  CASP3 (112625066): caspase-3 isoform X1 [K02187; EC 3.4.22.56]
  PRKCA (112609643): protein kinase C alpha type [K02677; EC 2.7.11.13]
  HRAS (112607359): GTPase HRas isoform X1 [K02833]
  HTR1D (112609042): 5-hydroxytryptamine receptor 1 [K04153]
  HTR1F (112619548): 5-hydroxytryptamine receptor 1 [K04153]
  HTR1E (112623340): 5-hydroxytryptamine receptor 1 [K04153]
  HTR1B (112623371): 5-hydroxytryptamine receptor 1 [K04153]
  HTR1A (112626388): 5-hydroxytryptamine receptor 1 [K04153]
  HTR2A (112611173): 5-hydroxytryptamine receptor 2A isoform X1 [K04157]
  HTR2C (112615650): 5-hydroxytryptamine receptor 2C isoform X1 [K04157]
  HTR2B (112636750): 5-hydroxytryptamine receptor 2B isoform X1 [K04157]
  HTR4 (112626315): 5-hydroxytryptamine receptor 4 isoform X1 [K04160]
  112617130: 5-hydroxytryptamine receptor 5 [K04161]
  112617173: 5-hydroxytryptamine receptor 5 [K04161]
  HTR5A (112620898): 5-hydroxytryptamine receptor 5A [K04161]
  HTR6 (112606283): 5-hydroxytryptamine receptor 6 [K04162]
  HTR7 (112631715): 5-hydroxytryptamine receptor 7 isoform X1 [K04163]
  CACNA1A (112612428): voltage-dependent P/Q-type calcium channel subunit alpha-1A isoform X1 [K04344]
  PRKACG (112608183): cAMP-dependent protein kinase catalytic subunit gamma [K04345; EC 2.7.11.11]
  PRKACA (112612552): cAMP-dependent protein kinase catalytic subunit alpha isoform X1 [K04345; EC 2.7.11.11]
  PRKACB (112618864): cAMP-dependent protein kinase catalytic subunit beta isoform X1 [K04345; EC 2.7.11.11]
  GNG12 (112624588): guanine nucleotide-binding protein G(I)/G(S)/G(O) subunit gamma-12 [K04347]
  BRAF (112620354): serine/threonine-protein kinase B-raf [K04365; EC 2.7.11.1]
  RAF1 (112619721): RAF proto-oncogene serine/threonine-protein kinase isoform X1 [K04366; EC 2.7.11.1]
  MAP2K1 (112627624): dual specificity mitogen-activated protein kinase kinase 1 isoform X1 [K04368; EC 2.7.12.2]
  MAPK3 (112614214): mitogen-activated protein kinase 3 isoform X1 [K04371; EC 2.7.11.24]
  MAPK1 (112632792): mitogen-activated protein kinase 1 isoform X1 [K04371; EC 2.7.11.24]
  APP (112620386): amyloid beta A4 protein [K04520]
  GNAO1 (112614138): guanine nucleotide-binding protein G(o) subunit alpha isoform X1 [K04534]
  GNB1 (112632175): guanine nucleotide-binding protein G(I)/G(S)/G(T) subunit beta-1 isoform X1 [K04536]
  GNB2 (112620636): guanine nucleotide-binding protein G(I)/G(S)/G(T) subunit beta-2 [K04537]
  GNB4 (112619070): guanine nucleotide-binding protein subunit beta-4 [K04538]
  GNB5 (112627568): guanine nucleotide-binding protein subunit beta-5 [K04539]
  GNG3 (112606716): guanine nucleotide-binding protein G(I)/G(S)/G(O) subunit gamma-3 [K04540]
  GNG4 (112627501): guanine nucleotide-binding protein G(I)/G(S)/G(O) subunit gamma-4 [K04541]
  GNG5 (112623092): guanine nucleotide-binding protein G(I)/G(S)/G(O) subunit gamma-5 [K04542]
  GNG7 (112613438): guanine nucleotide-binding protein G(I)/G(S)/G(O) subunit gamma-7 [K04543]
  GNG8 (112612425): guanine nucleotide-binding protein G(I)/G(S)/G(O) subunit gamma-8 [K04544]
  GNG10 (112608393): guanine nucleotide-binding protein G(I)/G(S)/G(O) subunit gamma-10 [K04545]
  112608663: guanine nucleotide-binding protein G(I)/G(S)/G(O) subunit gamma-10 [K04545]
  GNG11 (112621764): guanine nucleotide-binding protein G(I)/G(S)/G(O) subunit gamma-11 [K04546]
  GNG13 (112614614): guanine nucleotide-binding protein G(I)/G(S)/G(O) subunit gamma-13 [K04547]
  GNGT1 (112621057): guanine nucleotide-binding protein G(T) subunit gamma-T1 [K04548]
  GNGT2 (112609503): guanine nucleotide-binding protein G(I)/G(S)/G(O) subunit gamma-T2 [K04549]
  GNAI2 (112618989): guanine nucleotide-binding protein G(i) subunit alpha-2 isoform X1 [K04630]
  GNAI1 (112620903): guanine nucleotide-binding protein G(i) subunit alpha-1 isoform X1 [K04630]
  GNAI3 (112625820): guanine nucleotide-binding protein G(k) subunit alpha [K04630]
  GNAS (112632629): guanine nucleotide-binding protein G(s) subunit alpha isoforms XLas isoform X1 [K04632]
  112632630: guanine nucleotide-binding protein G(s) subunit alpha [K04632]
  GNAQ (112607858): guanine nucleotide-binding protein G(q) subunit alpha [K04634]
  HTR3A (112606418): 5-hydroxytryptamine receptor 3 [K04819]
  HTR3B (112606783): 5-hydroxytryptamine receptor 3 [K04819]
  112619175: 5-hydroxytryptamine receptor 3 [K04819]
  HTR3D (112619236): 5-hydroxytryptamine receptor 3 [K04819]
  HTR3C (112619360): 5-hydroxytryptamine receptor 3 [K04819]
  CACNA1B (112607972): LOW QUALITY PROTEIN: voltage-dependent N-type calcium channel subunit alpha-1B [K04849]
  CACNA1C (112634000): voltage-dependent L-type calcium channel subunit alpha-1C isoform X1 [K04850]
  CACNA1D (112618467): voltage-dependent L-type calcium channel subunit alpha-1D isoform X1 [K04851]
  CACNA1F (112614995): voltage-dependent L-type calcium channel subunit alpha-1F [K04853]
  CACNA1S (112625837): voltage-dependent L-type calcium channel subunit alpha-1S [K04857]
  KCND2 (112620682): potassium voltage-gated channel Shal-related subfamily D member 2 [K04892]
  KCNN2 (112626284): potassium intermediate/small conductance calcium-activated channel subfamily N member 2 [K04943]
  ITPR1 (112618470): inositol 1,4,5-trisphosphate receptor type 1 [K04958]
  ITPR2 (112634518): inositol 1,4,5-trisphosphate receptor type 2 [K04959]
  ITPR3 (112622816): inositol 1,4,5-trisphosphate receptor type 3 [K04960]
  TRPC1 (112619751): transient receptor potential cation channel subfamily C member 1 [K04964]
  KCNJ3 (112636514): potassium inwardly-rectifying channel subfamily J member 3 [K04997]
  KCNJ5 (112606225): potassium inwardly-rectifying channel subfamily J member 5 [K04999]
  KCNJ6 (112620839): G protein-activated inward rectifier potassium channel 2 [K05000]
  KCNJ9 (112604632): potassium inwardly-rectifying channel subfamily J member 9 [K05002]
  SLC6A4 (112609622): solute carrier family 6 (neurotransmitter transporter, serotonin) member 4 [K05037]
  GABRB1 (112624581): gamma-aminobutyric acid receptor subunit beta-1 isoform X1 [K05181]
  GABRB2 (112626085): gamma-aminobutyric acid receptor subunit beta-2 isoform X1 [K05181]
  GABRB3 (112627893): gamma-aminobutyric acid receptor subunit beta-3 isoform X1 [K05181]
  PLCB3 (112607332): 1-phosphatidylinositol 4,5-bisphosphate phosphodiesterase beta-3 isoform X1 [K05858; EC 3.1.4.11]
  PLCB2 (112627584): 1-phosphatidylinositol 4,5-bisphosphate phosphodiesterase beta-2 isoform X1 [K05858; EC 3.1.4.11]
  PLCB1 (112633067): 1-phosphatidylinositol 4,5-bisphosphate phosphodiesterase beta-1 isoform X1 [K05858; EC 3.1.4.11]
  PLCB4 (112633206): 1-phosphatidylinositol 4,5-bisphosphate phosphodiesterase beta-4 isoform X1 [K05858; EC 3.1.4.11]
  112631566: cytochrome P450 2C3-like isoform X1 [K07413; EC 1.14.14.1]
  CYP2J2 (112630798): cytochrome P450 2J2 [K07418; EC 1.14.14.1, 1.14.14.73, 1.14.14.74, 1.14.14.75]
  CYP4X1 (112621265): cytochrome P450 4X1 [K07428; EC 1.14.14.1]
  GNB3 (112634141): guanine nucleotide-binding protein G(I)/G(S)/G(T) subunit beta-3 isoform X1 [K07825]
  GNG2 (112629356): guanine nucleotide-binding protein G(I)/G(S)/G(O) subunit gamma-2 isoform X1 [K07826]
  KRAS (112634105): GTPase KRas isoform X1 [K07827]
  NRAS (112619416): GTPase NRas isoform X1 [K07828]
  RAPGEF3 (112635556): Rap guanine nucleotide exchange factor 3 [K08014]
  ALOX12B (112609668): arachidonate 12-lipoxygenase, 12R-type [K08021; EC 1.13.11.-]
  ALOX15B (112609407): arachidonate 15-lipoxygenase B isoform X1 [K08022; EC 1.13.11.33, 1.13.11.-]
  ADCY5 (112618524): adenylate cyclase type 5 [K08045; EC 4.6.1.1]
  SLC18A1 (112630291): chromaffin granule amine transporter isoform X1 [K08155]
  SLC18A2 (112631529): synaptic vesicular amine transporter [K08155]
  ARAF (112616121): serine/threonine-protein kinase A-Raf [K08845; EC 2.7.11.1]
  PTGS2 (112611851): prostaglandin G/H synthase 2 [K11987; EC 1.14.99.1]
  PLA2G4C (112611901): cytosolic phospholipase A2 gamma [K16342; EC 3.1.1.4]
  PLA2G4A (112614273): cytosolic phospholipase A2 isoform X1 [K16342; EC 3.1.1.4]
  PLA2G4F (112627440): cytosolic phospholipase A2 zeta isoform X1 [K16342; EC 3.1.1.4]
  PLA2G4E (112627837): cytosolic phospholipase A2 epsilon [K16342; EC 3.1.1.4]
  PLA2G4D (112627871): cytosolic phospholipase A2 delta [K16342; EC 3.1.1.4]
  PLA2G4B (112627983): cytosolic phospholipase A2 beta [K16342; EC 3.1.1.4]
  CYP2D6 (112632623): cytochrome P450 2D17 isoform X1 [K17712; EC 1.14.14.1]
  112632624: LOW QUALITY PROTEIN: cytochrome P450 2D17-like [K17712; EC 1.14.14.1]
  112631270: cytochrome P450 2C20 isoform X1 [K17718; EC 1.14.14.1]
  112631271: cytochrome P450 2C20-like isoform X1 [K17718; EC 1.14.14.1]
  112631549: cytochrome P450 2C9-like isoform X1 [K17719; EC 1.14.14.51, 1.14.14.52, 1.14.14.53, 1.14.14.-]
  112631550: cytochrome P450 2C9 isoform X1 [K17719; EC 1.14.14.51, 1.14.14.52, 1.14.14.53, 1.14.14.-]
  112631551: cytochrome P450 2C18 isoform X1 [K17720; EC 1.14.14.1]
  PRKCB (112614190): protein kinase C beta type isoform X1 [K19662; EC 2.7.11.13]
  PRKCG (112613317): protein kinase C gamma type [K19663; EC 2.7.11.13]
  DUSP1 (112625873): dual specificity protein phosphatase 1 [K21278; EC 3.1.3.16, 3.1.3.48]
